Phospholipid metabolism in Rhinoptilus africanus

Class: Lipid metabolism. Proteins placed by automatic annotation (unreviewed entries).

Other members. Genes: Plpp4 (RHIAFR_R10780, A0A7L1I8N2), Lpcat1 (RHIAFR_R12623, A0A7L1IB18), Plpp1 (RHIAFR_R14208, A0A7L1ID59)
